Protoheme biosynthesis in Limibacillus halophilus

Class: Porphyrin-containing compound metabolism. Proteins placed by automatic annotation (unreviewed entries).

Sub-pathway: protoheme from protoporphyrin-IX
Step 1 of 1: protoporphyrin ferrochelatase (EC 4.98.1.1); coproporphyrin ferrochelatase (EC 4.99.1.9). Genes: hemH (FHR98_000301, A0A839SRQ5)
  heme b + 2 H(+) = protoporphyrin IX + Fe(2+) [RHEA:22584]
  Fe-coproporphyrin III + 2 H(+) = coproporphyrin III + Fe(2+) [RHEA:49572]
